# External stimuli response > light > UV-A/blue light > cryptochrome-mediated photoperception

Organism: Oryza sativa Kitaake
Source: MapMan bin assignment (PLAZA 5.0)

External stimuli response > light > UV-A/blue light > cryptochrome-mediated photoperception > cryptochrome photoreceptor (CRY) (4):
OsKitaake02g216900 OsKitaake04g150000 OsKitaake02g253900 OsKitaake06g241600

External stimuli response > light > UV-A/blue light > cryptochrome-mediated photoperception > transcriptional regulator (CIB) (17):
OsKitaake02g302900 OsKitaake03g099700 OsKitaake08g219200 OsKitaake08g193300 OsKitaake04g087300 OsKitaake09g154000 OsKitaake08g231000 OsKitaake03g379400 OsKitaake07g061201 OsKitaake06g213800 OsKitaake09g136200 OsKitaake11g122400 OsKitaake06g113100 OsKitaake05g002000 OsKitaake03g324200 OsKitaake01g446500 OsKitaake09g160100

External stimuli response > light > UV-A/blue light > cryptochrome-mediated photoperception > cryptochrome-signalling inhibitor (BIC) (2):
- OsKitaake02g194800
- OsKitaake04g120000

Identifier: 26.1.2.1
Parent bin: External stimuli response > light > UV-A/blue light
Child terms with annotated genes: External stimuli response > light > UV-A/blue light > cryptochrome-mediated photoperception > cryptochrome photoreceptor (CRY) (4); External stimuli response > light > UV-A/blue light > cryptochrome-mediated photoperception > transcriptional regulator (CIB) (17); External stimuli response > light > UV-A/blue light > cryptochrome-mediated photoperception > cryptochrome-signalling inhibitor (BIC) (2)
